Regulon: Cucsa.251030 targets
Species: Cucumis sativus
Database: PlantRegMap
Method: promoter scan with the factor's binding motif, no further support

Genes with the motif in their promoter (335):
Cucsa.388200, Cucsa.102870, Cucsa.245670, Cucsa.089070, Cucsa.154560, Cucsa.352870, Cucsa.271930, Cucsa.160350, Cucsa.396130, Cucsa.333890, Cucsa.095020, Cucsa.267140, Cucsa.286330, Cucsa.083080, Cucsa.284410, Cucsa.302420, Cucsa.332720, Cucsa.092460, Cucsa.126880, Cucsa.238100, Cucsa.394980, Cucsa.123070, Cucsa.193290, Cucsa.256330, Cucsa.219860,
Cucsa.283320, Cucsa.236170, Cucsa.148590, Cucsa.311580, Cucsa.165120, Cucsa.017270, Cucsa.267050, Cucsa.035240, Cucsa.175460, Cucsa.240850, Cucsa.337790, Cucsa.137060, Cucsa.358560, Cucsa.285050, Cucsa.334360, Cucsa.044630, Cucsa.091850, Cucsa.012180, Cucsa.102490, Cucsa.257250, Cucsa.098750, Cucsa.236510, Cucsa.385310, Cucsa.342890, Cucsa.240940,
Cucsa.185810, Cucsa.088700, Cucsa.088440, Cucsa.301860, Cucsa.398090, Cucsa.241440, Cucsa.042290, Cucsa.257730, Cucsa.326070, Cucsa.241600, Cucsa.182680, Cucsa.183080, Cucsa.084840, Cucsa.281150, Cucsa.265920, Cucsa.054170, Cucsa.378720, Cucsa.250240, Cucsa.089980, Cucsa.302480, Cucsa.113460, Cucsa.374220, Cucsa.213610, Cucsa.232550, Cucsa.052700,
Cucsa.092960, Cucsa.116360, Cucsa.139350, Cucsa.253990, Cucsa.253630, Cucsa.031540, Cucsa.017460, Cucsa.362840, Cucsa.124020, Cucsa.316900, Cucsa.076440, Cucsa.032770, Cucsa.078820, Cucsa.096150, Cucsa.096990, Cucsa.362870, Cucsa.139800, Cucsa.275410, Cucsa.334190, Cucsa.114210, Cucsa.395510, Cucsa.105440, Cucsa.126300, Cucsa.031760, Cucsa.044200,
Cucsa.129060, Cucsa.024010, Cucsa.244640, Cucsa.259620, Cucsa.056260, Cucsa.065940, Cucsa.052660, Cucsa.285860, Cucsa.298340, Cucsa.199800, Cucsa.397640, Cucsa.189470, Cucsa.066080, Cucsa.011290, Cucsa.394620, Cucsa.098140, Cucsa.139260, Cucsa.271050, Cucsa.355860, Cucsa.258280, Cucsa.359410, Cucsa.238240, Cucsa.200420, Cucsa.061970, Cucsa.031210,
Cucsa.078120, Cucsa.005300, Cucsa.092150, Cucsa.132730, Cucsa.303130, Cucsa.103350, Cucsa.069440, Cucsa.255320, Cucsa.043650, Cucsa.136570, Cucsa.123210, Cucsa.201290, Cucsa.278970, Cucsa.156200, Cucsa.255520, Cucsa.237030, Cucsa.114820, Cucsa.359710, Cucsa.310690, Cucsa.097320, Cucsa.283540, Cucsa.364160, Cucsa.045880, Cucsa.318640, Cucsa.340120,
Cucsa.103170, Cucsa.058200, Cucsa.289170, Cucsa.367300, Cucsa.058680, Cucsa.374760, Cucsa.326640, Cucsa.343000, Cucsa.255120, Cucsa.016480, Cucsa.166750, Cucsa.218410, Cucsa.353000, Cucsa.359640, Cucsa.363720, Cucsa.274690, Cucsa.285220, Cucsa.377690, Cucsa.149490, Cucsa.132430, Cucsa.061560, Cucsa.136470, Cucsa.395710, Cucsa.271960, Cucsa.049020,
Cucsa.178970, Cucsa.356310, Cucsa.357540, Cucsa.159690, Cucsa.192440, Cucsa.078520, Cucsa.076370, Cucsa.218220, Cucsa.095430, Cucsa.252790, Cucsa.245830, Cucsa.098370, Cucsa.285530, Cucsa.345890, Cucsa.047030, Cucsa.134680, Cucsa.373400, Cucsa.321480, Cucsa.046520, Cucsa.234260, Cucsa.370350, Cucsa.192490, Cucsa.306850, Cucsa.207320, Cucsa.011150,
Cucsa.177230, Cucsa.220000, Cucsa.119270, Cucsa.221780, Cucsa.150150, Cucsa.367210, Cucsa.085570, Cucsa.319350, Cucsa.256420, Cucsa.289460, Cucsa.364940, Cucsa.114320, Cucsa.202030, Cucsa.258900, Cucsa.160970, Cucsa.198930, Cucsa.272070, Cucsa.092190, Cucsa.236070, Cucsa.041620, Cucsa.096260, Cucsa.058390, Cucsa.058250, Cucsa.165700, Cucsa.271220,
Cucsa.086060, Cucsa.051060, Cucsa.078220, Cucsa.107280, Cucsa.327970, Cucsa.340310, Cucsa.309470, Cucsa.353310, Cucsa.104480, Cucsa.284660, Cucsa.140600, Cucsa.124030, Cucsa.245750, Cucsa.252110, Cucsa.236500, Cucsa.313220, Cucsa.029540, Cucsa.219990, Cucsa.017820, Cucsa.388490, Cucsa.356030, Cucsa.302550, Cucsa.197040, Cucsa.184630, Cucsa.124410,
Cucsa.051230, Cucsa.352550, Cucsa.200440, Cucsa.137650, Cucsa.256910, Cucsa.300300, Cucsa.295150, Cucsa.308160, Cucsa.132450, Cucsa.394050, Cucsa.078510, Cucsa.011170, Cucsa.325220, Cucsa.076070, Cucsa.233380, Cucsa.178130, Cucsa.126230, Cucsa.031550, Cucsa.152080, Cucsa.219000, Cucsa.283550, Cucsa.114290, Cucsa.046260, Cucsa.044820, Cucsa.341160,
Cucsa.098420, Cucsa.105560, Cucsa.332700, Cucsa.339540, Cucsa.159840, Cucsa.167070, Cucsa.197790, Cucsa.242690, Cucsa.157350, Cucsa.379890, Cucsa.362050, Cucsa.079590, Cucsa.258520, Cucsa.113470, Cucsa.167380, Cucsa.059750, Cucsa.178660, Cucsa.012080, Cucsa.304230, Cucsa.068360, Cucsa.241910, Cucsa.156890, Cucsa.200460, Cucsa.322670, Cucsa.352470,
Cucsa.310430, Cucsa.065620, Cucsa.160930, Cucsa.063780, Cucsa.066430, Cucsa.338420, Cucsa.106840, Cucsa.328180, Cucsa.165190, Cucsa.175350, Cucsa.236990, Cucsa.115190, Cucsa.232610, Cucsa.044490, Cucsa.378390, Cucsa.106700, Cucsa.380650, Cucsa.259820, Cucsa.195140, Cucsa.271690, Cucsa.106380, Cucsa.087670, Cucsa.107350, Cucsa.085620, Cucsa.160220,
Cucsa.107040, Cucsa.189330, Cucsa.361190, Cucsa.127020, Cucsa.303780, Cucsa.105770, Cucsa.001820.2, Cucsa.176090, Cucsa.120830, Cucsa.252650
